5-phospho-alpha-D-ribose 1-diphosphate biosynthesis in Saccharomyces arboricola H-6

Class: Metabolic intermediate biosynthesis. Proteins placed by automatic annotation (unreviewed entries).

Sub-pathway: 5-phospho-alpha-D-ribose 1-diphosphate from D-ribose 5-phosphate (route I)
Step 1 of 1: ribose-phosphate diphosphokinase (EC 2.7.6.1). Genes: SU7_3142 (J8LIH9), SU7_1928 (J8LLN4), SU7_0908 (J8LPF0), SU7_1396 (J8PN34), SU7_0077 (J8Q4L9)
  D-ribose 5-phosphate + ATP = 5-phospho-alpha-D-ribose 1-diphosphate + AMP + H(+) [RHEA:15609]
